# Phosphotransferase system (PTS) - Clostridium tyrobutyricum
KEGG pathway ctyk02060
Organism: Clostridium tyrobutyricum (Prokaryotes > Bacteria > Clostridia > Clostridium)
Genes are placed on KEGG's reference pathway by orthology. The organism may not use every step.
Class: Environmental Information Processing > Membrane transport

[Interactions and regulation (reference wiring, genes placed by orthology)]
- CTK_C28440 [ptsI] activates CTK_C17590 [ptsH] by phosphorylation.
- CTK_C17590 [ptsH] activates CTK_C27920 [crr], CTK_C05750 [bglF], CTK_C05300 [cmtB]/CTK_C05280 [mtlA], the complex of CTK_C03140 [manY] + CTK_C03120 [manX], the complex of CTK_C20870 [gatB]/CTK_C23670 [gatB] + CTK_C20860 [gatC]/CTK_C23660 [gatC] + CTK_C20880 [gatA]/CTK_C23680 [gatA], the complex of CTK_C13870 [ulaA] + CTK_C13850 [ulaC] + CTK_C13860 [ulaB], CTK_C03110 [gfrA] and CTK_C20580 [ptsG] by phosphorylation.
- CTK_C27920 [crr] is linked to D-Glucose 6-phosphate (relation type not given).
- The complex of CTK_C03140 [manY] + CTK_C03120 [manX] is linked to D-Mannose 6-phosphate (relation type not given).
- CTK_C20580 [ptsG] is linked to D-Glucose 6-phosphate (relation type not given).
- CTK_C27920 [crr] is linked to Maltose 6'-phosphate/D-Glucose 6-phosphate (relation type not given).
- CTK_C03110 [gfrA] is linked to Fructoselysine 6-phosphate/Glucoselysine-6-phosphate (relation type not given).
- CTK_C05750 [bglF] is linked to Arbutin 6-phosphate/Salicin 6-phosphate (relation type not given).
- CTK_C27920 [crr] is linked to Arbutin 6-phosphate/Salicin 6-phosphate/6-Phospho-beta-D-glucosyl-(1,4)-D-glucose (relation type not given).
- CTK_C27920 [crr] is linked to N-Acetylmuramic acid 6-phosphate (relation type not given).
- CTK_C27920 [crr] is linked to alpha,alpha'-Trehalose 6-phosphate (relation type not given).
- The complex of CTK_C20870 [gatB]/CTK_C23670 [gatB] + CTK_C20860 [gatC]/CTK_C23660 [gatC] + CTK_C20880 [gatA]/CTK_C23680 [gatA] is linked to Galactitol 1-phosphate (relation type not given).
- CTK_C05300 [cmtB]/CTK_C05280 [mtlA] is linked to D-Mannitol 1-phosphate (relation type not given).
- The complex of CTK_C13870 [ulaA] + CTK_C13850 [ulaC] + CTK_C13860 [ulaB] is linked to L-Ascorbate 6-phosphate (relation type not given).
- CTK_C17590 [ptsH] activates fruA by phosphorylation.
- D-Glucose is linked to CTK_C27920 [crr] (relation type not given).
- D-Mannose is linked to the complex of CTK_C03140 [manY] + CTK_C03120 [manX] (relation type not given).
- fruB is linked to beta-D-Fructose 1,6-bisphosphate (relation type not given).
- Maltose/D-Glucose is linked to CTK_C27920 [crr] (relation type not given).
- D-Glucose/D-Glucoside is linked to CTK_C20580 [ptsG] (relation type not given).
- Fructoselysine/Glucoselysine is linked to CTK_C03110 [gfrA] (relation type not given).
- Arbutin/Salicin is linked to CTK_C05750 [bglF] (relation type not given).
- Arbutin/Salicin/Cellobiose is linked to CTK_C27920 [crr] (relation type not given).
- alpha,alpha-Trehalose is linked to CTK_C27920 [crr] (relation type not given).
- N-Acetylmuramate is linked to CTK_C27920 [crr] (relation type not given).
- Galactitol is linked to the complex of CTK_C20870 [gatB]/CTK_C23670 [gatB] + CTK_C20860 [gatC]/CTK_C23660 [gatC] + CTK_C20880 [gatA]/CTK_C23680 [gatA] (relation type not given).
- Mannitol is linked to CTK_C05300 [cmtB]/CTK_C05280 [mtlA] (relation type not given).
- Ascorbate is linked to the complex of CTK_C13870 [ulaA] + CTK_C13850 [ulaC] + CTK_C13860 [ulaB] (relation type not given).

[Genes]
- CTK_C28440: phosphoenolpyruvate-protein kinase [K08483; EC 2.7.3.9]
- CTK_C17590: phosphocarrier protein HPr [K02784]
- CTK_C20580: PTS enzyme II, ABC component [K20118; EC 2.7.1.199]
- CTK_C27920: PTS system, glucose subfamily, IIA subunit [K02777; EC 2.7.1.-]
- CTK_C05750: PTS system beta-glucoside-specific transporter subunits IIABC [K02757; EC 2.7.1.-]
- CTK_C05300: PTS system mannitol-specific transporter subunit IIA domain-containing protein [K02798; EC 2.7.1.197]
- CTK_C05280: PTS system mannitol-specific transporter subunit IIBC [K02800; EC 2.7.1.197]
- CTK_C03120: PTS system mannose/fructose subfamily IIB component [K02794; EC 2.7.1.191]
- CTK_C03140: PTS system mannose/fructose subfamily IIC component [K02795]
- CTK_C03110: PTS system mannose/fructose subfamily IIA component [K19506; EC 2.7.1.-]
- CTK_C20880: Phosphotransferase system mannitol/fructose-specifc IIA component (Ntr-type) [K02773; EC 2.7.1.200]
- CTK_C23680: PTS system galactitol-specific IIA component [K02773; EC 2.7.1.200]
- CTK_C20870: Phosphotransferase system, actose/cellobiose-specific IIB subunit [K02774; EC 2.7.1.200]
- CTK_C23670: PTS system galactitol-specific IIB component [K02774; EC 2.7.1.200]
- CTK_C20860: PTS system Galactitol-specific IIC component [K02775]
- CTK_C23660: PTS system galactitol-specific IIC component [K02775]
- CTK_C13850: phosphoenolpyruvate-dependent sugar phosphotransferase system, EIIA 2 [K02821; EC 2.7.1.194]
- CTK_C13860: phosphoenolpyruvate-dependent sugar phosphotransferase system, EIIB [K02822; EC 2.7.1.194]
- CTK_C13870: phosphoenolpyruvate-dependent sugar phosphotransferase system, EIIC [K03475]
- fruA (CTK_C06320): PTS system fructose-specific EIIABC component [K02770; EC 2.7.1.202]
- fruB (CTK_C06310): 1-phosphofructokinase [K00882; EC 2.7.1.56]
